A KEGG organism pathway
Organism: Curtobacterium aetherium (Prokaryotes > Bacteria > Actinomycetota > Curtobacterium)
The steps and any description are KEGG's general ones. This genome's genes are matched to them by orthology.
Only part of this genome's gene assignments is listed here.

[Interactions and regulation (reference wiring, genes placed by orthology)]
Key: -> activation, -| inhibition, => induced expression, =| repressed expression, --- binding, -+- dissociation, ..> indirect effect, -/- lost interaction, ... state change.
Vancomycin is linked to KM842_08215 [vanSAc] (relation type not given)

[Genes]
mraY (KM842_06760): phospho-N-acetylmuramoyl-pentapeptide-transferase [K01000; EC 2.7.8.13]
alr (KM842_14685): alanine racemase [K01775; EC 5.1.1.1]
alr (KM842_14690): alanine racemase [K01775; EC 5.1.1.1]
KM842_03565: D-alanine--D-alanine ligase [K01921; EC 6.3.2.4]
KM842_12815: ATP-grasp domain-containing protein [K01921; EC 6.3.2.4]
murG (KM842_06745): UDP-N-acetylglucosamine--N-acetylmuramyl-(pentapeptide) pyrophosphoryl-undecaprenol N-acetylglucosamine transferase [K02563; EC 2.4.1.227]
KM842_08215: HAMP domain-containing histidine kinase [K18351; EC 2.7.13.3]

The pathway described above: Vancomycin resistance - Curtobacterium aetherium
KEGG pathway cuf01502
Class: Human Diseases > Drug resistance: antimicrobial
